Organism: Motilibacter rhizosphaerae. Proteins placed by automatic annotation (unreviewed entries).

Sub-pathway: NH(3) and pyruvate from L-alanine
Step 1 of 1: alanine dehydrogenase (EC 1.4.1.1). Genes: EV189_1767 (A0A4Q7NSI3)
  L-alanine + NAD(+) + H2O = pyruvate + NH4(+) + NADH + H(+) [RHEA:18405]

Pathway: L-alanine degradation via dehydrogenase pathway (amino-acid degradation) in Motilibacter rhizosphaerae.
